L-proline biosynthesis in Aminipila terrae

Class: Amino-acid biosynthesis. Proteins placed by automatic annotation (unreviewed entries).

Sub-pathway: L-glutamate 5-semialdehyde from L-glutamate
Step 1 of 2: glutamate 5-kinase (EC 2.7.2.11). Genes: proB (Ami3637_03290, A0A6P1MCA3)
  L-glutamate + ATP = L-glutamyl 5-phosphate + ADP [RHEA:14877]
Step 2 of 2: glutamate-5-semialdehyde dehydrogenase (EC 1.2.1.41). Genes: proA (Ami3637_03345, A0A6P1MP37)
  L-glutamate 5-semialdehyde + phosphate + NADP(+) = L-glutamyl 5-phosphate + NADPH + H(+) [RHEA:19541]

Sub-pathway: L-proline from L-glutamate 5-semialdehyde
Step 1 of 1: pyrroline-5-carboxylate reductase (EC 1.5.1.2). Genes: proC (Ami3637_03285, A0A6P1MIW1)
  L-proline + NADP(+) = (S)-1-pyrroline-5-carboxylate + NADPH + 2 H(+) [RHEA:14109]
  L-proline + NAD(+) = (S)-1-pyrroline-5-carboxylate + NADH + 2 H(+) [RHEA:14105]
